Organism: Mycobacterium dioxanotrophicus. Proteins placed by automatic annotation (unreviewed entries).

Sub-pathway: XMP from IMP
Step 1 of 1: IMP dehydrogenase (EC 1.1.1.205). Genes: guaB (BTO20_27440, A0A1Y0C9P1)
  IMP + NAD(+) + H2O = XMP + NADH + H(+) [RHEA:11708]

Pathway: XMP biosynthesis via de novo pathway (purine metabolism) in Mycobacterium dioxanotrophicus.
